Glycine, serine and threonine metabolism - Saccharomyces cerevisiae (budding yeast)
KEGG pathway sce00260
Organism: Saccharomyces cerevisiae (budding yeast) (Eukaryotes > Fungi > Ascomycetes > Saccharomycetes)
Class: Metabolism > Amino acid metabolism

Serine is derived from 3-phospho-D-glycerate, an intermediate of glycolysis, and glycine is derived from serine. Threonine is an essential amino acid, which animals cannot synthesize. In bacteria and plants, threonine is derived from aspartate.

[Threonine biosynthesis, aspartate => homoserine => threonine (module M00018, complete in this genome)]
1) L-Aspartate => 4-Phospho-L-aspartate. ATP + L-Aspartate <=> ADP + 4-Phospho-L-aspartate (R00480, EC 2.7.2.4). Catalysed by aspartate kinase: HOM3 (YER052C).
2) 4-Phospho-L-aspartate => L-Aspartate 4-semialdehyde. L-Aspartate 4-semialdehyde + Orthophosphate + NADP+ <=> 4-Phospho-L-aspartate + NADPH + H+ (R02291, EC 1.2.1.11). Catalysed by aspartate-semialdehyde dehydrogenase: HOM2 (YDR158W).
3) L-Aspartate 4-semialdehyde <=> L-Homoserine. L-Homoserine + NAD+ <=> L-Aspartate 4-semialdehyde + NADH + H+ (R01773, EC 1.1.1.3). Catalysed by homoserine dehydrogenase: HOM6 (YJR139C). Alternatively: L-Homoserine + NADP+ <=> L-Aspartate 4-semialdehyde + NADPH + H+ (R01775, EC 1.1.1.3). Catalysed by homoserine dehydrogenase: HOM6.
4) L-Homoserine => O-Phospho-L-homoserine. ATP + L-Homoserine <=> ADP + O-Phospho-L-homoserine (R01771, EC 2.7.1.39). Catalysed by homoserine kinase: THR1 (YHR025W).
5) O-Phospho-L-homoserine => L-Threonine. O-Phospho-L-homoserine + H2O <=> L-Threonine + Orthophosphate (R01466, EC 4.2.3.1). Catalysed by threonine synthase: THR4 (YCR053W).

[Serine biosynthesis, glycerate-3P => serine (module M00020, complete in this genome)]
1) 3-Phospho-D-glycerate <=> 3-Phosphonooxypyruvate. 3-Phospho-D-glycerate + NAD+ <=> 3-Phosphonooxypyruvate + NADH + H+ (R01513, EC 1.1.1.95). Catalysed by D-3-phosphoglycerate dehydrogenase / 2-oxoglutarate reductase: SER3 (YER081W), SER33 (YIL074C).
2) 3-Phosphonooxypyruvate <=> O-Phospho-L-serine. O-Phospho-L-serine + 2-Oxoglutarate <=> 3-Phosphonooxypyruvate + L-Glutamate (R04173, EC 2.6.1.52). Catalysed by phosphoserine aminotransferase: SER1 (YOR184W).
3) O-Phospho-L-serine => L-Serine. O-Phospho-L-serine + H2O <=> L-Serine + Orthophosphate (R00582, EC 3.1.3.3). Catalysed by phosphoserine phosphatase: SER2 (YGR208W).

[Glycine cleavage system (module M00621, complete in this genome)]
1) Glycine + Lipoylprotein <=> [Protein]-S8-aminomethyldihydrolipoyllysine + CO2 (R03425, EC 1.4.4.2). Catalysed by glycine cleavage system P protein (glycine dehydrogenase): GCV2 (YMR189W).
2) [Protein]-S8-aminomethyldihydrolipoyllysine + Tetrahydrofolate <=> Dihydrolipoylprotein + 5,10-Methylenetetrahydrofolate + Ammonia (R04125, EC 2.1.2.10). Catalysed by glycine cleavage system T protein (aminomethyltransferase): GCV1 (YDR019C).
3) Dihydrolipoylprotein => Lipoylprotein. Dihydrolipoylprotein + NAD+ <=> Lipoylprotein + NADH + H+ (R03815, EC 1.8.1.4). Catalysed by dihydrolipoyl dehydrogenase: LPD1 (YFL018C).
4) From the substrate of step 2: Glycine + Tetrahydrofolate => Ammonia + 5,10-Methylenetetrahydrofolate. Glycine + Tetrahydrofolate + NAD+ <=> 5,10-Methylenetetrahydrofolate + Ammonia + CO2 + NADH + H+ (R01221, EC 1.4.1.27). Catalysed by glycine cleavage system P protein (glycine dehydrogenase): GCV2; dihydrolipoyl dehydrogenase: LPD1; glycine cleavage system T protein (aminomethyltransferase): GCV1; glycine cleavage system H protein: GCV3 (YAL044C).

[Cysteine biosynthesis, homocysteine + serine => cysteine (module M00338, complete in this genome)]
1) L-Serine + L-Homocysteine => L-Cystathionine. L-Serine + L-Homocysteine <=> L-Cystathionine + H2O (R01290, EC 4.2.1.22). Catalysed by cystathionine beta-synthase: CYS4 (YGR155W).
2) L-Cystathionine <=> L-Cysteine. L-Cystathionine + H2O <=> L-Cysteine + Ammonia + 2-Oxobutanoate (R01001, EC 4.4.1.1). Catalysed by cystathionine gamma-lyase: CYS3 (YAL012W).

[Further reactions]
Glycine <=> L-Serine. 5,10-Methylenetetrahydrofolate + Glycine + H2O <=> Tetrahydrofolate + L-Serine (R00945, EC 2.1.2.1). Catalysed by glycine hydroxymethyltransferase: SHM1 (YBR263W), SHM2 (YLR058C).
L-Serine => Pyruvate. L-Serine <=> Pyruvate + Ammonia (R00220, EC 4.3.1.17, 4.3.1.19). Catalysed by threonine dehydratase: ILV1 (YER086W); L-serine/L-threonine ammonia-lyase: CHA1 (YCL064C).
L-Threonine <=> Glycine. L-Threonine <=> Glycine + Acetaldehyde (R00751, EC 4.1.2.48). Catalysed by threonine aldolase: GLY1 (YEL046C).
Glycine <=> Glyoxylate. Glycine + 2-Oxoglutarate <=> Glyoxylate + L-Glutamate (R00372, EC 2.6.1.44). Catalysed by alanine-glyoxylate transaminase / serine-glyoxylate transaminase / serine-pyruvate transaminase: AGX1 (YFL030W).
Glycine => 5-Aminolevulinate. Succinyl-CoA + Glycine <=> 5-Aminolevulinate + CoA + CO2 (R00830, EC 2.3.1.37). Catalysed by 5-aminolevulinate synthase: HEM1 (YDR232W).
Glycine <=> L-Allothreonine. L-Allothreonine <=> Glycine + Acetaldehyde (R06171, EC 4.1.2.48). Catalysed by threonine aldolase: GLY1.
L-Allothreonine => L-2-Amino-3-oxobutanoic acid. L-Allothreonine + NADP+ <=> L-2-Amino-3-oxobutanoic acid + NADPH + H+ (R10851, EC 1.1.1.381). Catalysed by 3-hydroxy acid dehydrogenase / malonic semialdehyde reductase: ORA1 (YMR226C).
L-Threonine => 2-Oxobutanoate. L-Threonine <=> 2-Oxobutanoate + Ammonia (R00996, EC 4.3.1.19). Catalysed by threonine dehydratase: ILV1; L-serine/L-threonine ammonia-lyase: CHA1.
L-Serine <=> Hydroxypyruvate. L-Serine + Pyruvate <=> Hydroxypyruvate + L-Alanine (R00585, EC 2.6.1.51). Catalysed by alanine-glyoxylate transaminase / serine-glyoxylate transaminase / serine-pyruvate transaminase: AGX1.
L-Serine <=> Glycine. L-Serine + Glyoxylate <=> Hydroxypyruvate + Glycine (R00588, EC 2.6.1.45). Catalysed by alanine-glyoxylate transaminase / serine-glyoxylate transaminase / serine-pyruvate transaminase: AGX1.
D-Serine <=> Pyruvate. D-Serine <=> Pyruvate + Ammonia (R00221, EC 4.3.1.18). Catalysed by D-serine ammonia-lyase: DSD1 (YGL196W).
L-Serine => L-Cysteine. L-Serine + Hydrogen sulfide <=> L-Cysteine + H2O (R00891, EC 4.2.1.22). Catalysed by cystathionine beta-synthase: CYS4.
L-Serine => Phosphatidylserine. CDP-diacylglycerol + L-Serine <=> CMP + Phosphatidylserine (R01800, EC 2.7.8.8). Catalysed by CDP-diacylglycerol---serine O-phosphatidyltransferase: CHO1 (YER026C).
L-Serine => L-Tryptophan. L-Serine + Indoleglycerol phosphate <=> L-Tryptophan + D-Glyceraldehyde 3-phosphate + H2O (R02722, EC 4.2.1.20). Catalysed by tryptophan synthase: TRP5 (YGL026C).
D-Glycerate => 3-Phospho-D-glycerate. ATP + D-Glycerate <=> ADP + 3-Phospho-D-glycerate (R01514, EC 2.7.1.31). Catalysed by D-glycerate 3-kinase: TDA10 (YGR205W).
2-Phospho-D-glycerate <=> 3-Phospho-D-glycerate (R01518, EC 5.4.2.11). Catalysed by 2,3-bisphosphoglycerate-dependent phosphoglycerate mutase: GPM2 (YDL021W), GPM1 (YKL152C), GPM3 (YOL056W).

[Compounds on the reference map, across all species]
CO2; Ammonia; Pyruvate; Glycine; Glyoxylate; L-Aspartate; L-Serine; L-Tryptophan; L-Cysteine; Tetrahydrofolate; 2-Oxobutanoate; Choline; 5,10-Methylenetetrahydrofolate; Hydroxypyruvate; L-Threonine; 3-Phospho-D-glycerate; Sarcosine; D-Glycerate; L-Homoserine; Creatine; 5-Aminolevulinate; L-Aspartate 4-semialdehyde; Methylglyoxal; Betaine aldehyde; Guanidinoacetate; 2-Phospho-D-glycerate; Betaine; D-Serine; 1,3-Diaminopropane; O-Phospho-L-serine; N,N-Dimethylglycine; O-Phospho-L-homoserine; [Protein]-S8-aminomethyldihydrolipoyllysine; Aminoacetone; Lipoylprotein; L-Cystathionine; Phosphatidylserine; Dihydrolipoylprotein; 4-Phospho-L-aspartate; (R)-1-Aminopropan-2-ol; 3-Phosphonooxypyruvate; L-2,4-Diaminobutanoate; L-2-Amino-3-oxobutanoic acid; L-Allothreonine; Ectoine; N(gamma)-Acetyldiaminobutyrate; 5-Hydroxyectoine; N(alpha)-Acetyl-L-2,4-diaminobutyrate

[Modules complete in this genome]
Serine biosynthesis, glycerate-3P => serine (M00020)
Cysteine biosynthesis, homocysteine + serine => cysteine (M00338)
Threonine biosynthesis, aspartate => homoserine => threonine (M00018)
Glycine cleavage system (M00621)

[Related pathways]
Glycolysis / Gluconeogenesis; Citrate cycle (TCA cycle); Purine metabolism; Alanine, aspartate and glutamate metabolism; Cysteine and methionine metabolism; Valine, leucine and isoleucine biosynthesis; Lysine biosynthesis; Arginine and proline metabolism; Cyanoamino acid metabolism; D-Amino acid metabolism; Glycerophospholipid metabolism; Sphingolipid metabolism; Pyruvate metabolism; Glyoxylate and dicarboxylate metabolism; Propanoate metabolism; Methane metabolism; Porphyrin metabolism; Sulfur metabolism

[References]
Nishizuka Y et al. [Cellular Functions and Metabolic Maps] (In Japanese) Tokyo Kagaku Dojin (1997)
Kuhlmann AU and Bremer E. Osmotically regulated synthesis of the compatible solute ectoine in Bacillus pasteurii and related Bacillus spp. Appl Environ Microbiol 68:772-83 (2002) doi:10.1128/AEM.68.2.772-783.2002
Canovas D et al. Role of Ngamma-acetyldiaminobutyrate as an enzyme stabilizer and an intermediate in the biosynthesis of hydroxyectoine. Appl Environ Microbiol 65:3774-9 (1999) doi:10.1128/AEM.65.9.3774-3779.1999
Bursy J et al. Osmotically induced synthesis of the compatible solute hydroxyectoine is mediated by an evolutionarily conserved ectoine hydroxylase. J Biol Chem 282:31147-55 (2007) doi:10.1074/jbc.M704023200
Garcia-Estepa R et al. The ectD gene, which is involved in the synthesis of the compatible solute hydroxyectoine, is essential for thermoprotection of the halophilic bacterium Chromohalobacter salexigens. J Bacteriol 188:3774-84 (2006) doi:10.1128/JB.00136-06
Arevalo-Rodriguez M et al. FKBP12 controls aspartate pathway flux in Saccharomyces cerevisiae to prevent toxic intermediate accumulation. Eukaryot Cell 3:1287-96 (2004) doi:10.1128/EC.3.5.1287-1296.2004
Rees WD and Hay SM. The biosynthesis of threonine by mammalian cells: expression of a complete bacterial biosynthetic pathway in an animal cell. Biochem J 309 ( Pt 3):999-1007 (1995) PMID:7639721
Jacques SL et al. Characterization of yeast homoserine dehydrogenase, an antifungal target: the invariant histidine 309 is important for enzyme integrity. Biochim Biophys Acta 1544:28-41 (2001) doi:10.1016/S0167-4838(00)00203-X
Chen X et al. Production of the neuromodulator H2S by cystathionine beta-synthase via the condensation of cysteine and homocysteine. J Biol Chem 279:52082-6 (2004) doi:10.1074/jbc.C400481200
